A KEGG organism pathway
Organism: Dissulfurispira thermophila (Prokaryotes > Bacteria > Nitrospirota > Dissulfurispira)
Projected from a reference pathway through KEGG orthologs, so not all of it need apply to this organism.

Reaction sequence 1
(1) Pantothenate => D-4'-Phosphopantothenate. ATP + Pantothenate <=> ADP + D-4'-Phosphopantothenate (R03018, EC 2.7.1.33). Catalysed by type III pantothenate kinase: coaX (JZK55_04300).
(2) D-4'-Phosphopantothenate => (R)-4'-Phosphopantothenoyl-L-cysteine. CTP + D-4'-Phosphopantothenate + L-Cysteine <=> CMP + Diphosphate + (R)-4'-Phosphopantothenoyl-L-cysteine (R04231, EC 6.3.2.5). Catalysed by phosphopantothenoylcysteine decarboxylase / phosphopantothenate---cysteine ligase: coaBC (JZK55_21270).
(3) (R)-4'-Phosphopantothenoyl-L-cysteine => Pantetheine 4'-phosphate. (R)-4'-Phosphopantothenoyl-L-cysteine <=> Pantetheine 4'-phosphate + CO2 (R03269, EC 4.1.1.36). Catalysed by phosphopantothenoylcysteine decarboxylase / phosphopantothenate---cysteine ligase: coaBC.
(4) Pantetheine 4'-phosphate <=> Dephospho-CoA. ATP + Pantetheine 4'-phosphate <=> Diphosphate + Dephospho-CoA (R03035, EC 2.7.7.3). Catalysed by pantetheine-phosphate adenylyltransferase: coaD (JZK55_12780).
(5) Dephospho-CoA => CoA. ATP + Dephospho-CoA <=> ADP + CoA (R00130, EC 2.7.1.24). Catalysed by dephospho-CoA kinase: coaE (JZK55_15560).

Reaction sequence 2 (genes listed for only part of it)
(1) L-Valine <=> 3-Methyl-2-oxobutanoic acid. L-Valine + 2-Oxoglutarate <=> 3-Methyl-2-oxobutanoic acid + L-Glutamate (R01214, EC 2.6.1.42). Catalysed by branched-chain amino acid aminotransferase: ilvE_1 (JZK55_01520), ilvE_2 (JZK55_06920).
(2) 3-Methyl-2-oxobutanoic acid => 2-Dehydropantoate. 5,10-Methylenetetrahydrofolate + 3-Methyl-2-oxobutanoic acid + H2O <=> Tetrahydrofolate + 2-Dehydropantoate (R01226, EC 2.1.2.11). Catalysed by 3-methyl-2-oxobutanoate hydroxymethyltransferase: panB (JZK55_18590).
(3) 2-Dehydropantoate <=> (R)-Pantoate. Reaction R02472. No gene is listed for this step.
(4) New starting compound: L-Aspartate => beta-Alanine. L-Aspartate <=> beta-Alanine + CO2 (R00489, EC 4.1.1.11). Catalysed by aspartate 1-decarboxylase: panD (JZK55_07310).
(5) (R)-Pantoate + beta-Alanine => Pantothenate. ATP + (R)-Pantoate + beta-Alanine <=> AMP + Diphosphate + Pantothenate (R02473, EC 6.3.2.1). Catalysed by pantoate--beta-alanine ligase: panC (JZK55_09030).

Further reactions
* Pantetheine 4'-phosphate <=> Dephospho-CoA. Dephospho-CoA + H2O <=> Pantetheine 4'-phosphate + AMP (R03036, EC 3.6.1.9). Catalysed by nucleoside triphosphate diphosphatase: JZK55_03910.
* CoA + Apo-[acyl-carrier protein] => Acyl-carrier protein + Adenosine 3',5'-bisphosphate. CoA + Apo-[acyl-carrier protein] <=> Adenosine 3',5'-bisphosphate + Acyl-carrier protein (R01625, EC 2.7.8.7). Catalysed by holo-[acyl-carrier protein] synthase: acpS (JZK55_10670).
* Pyruvate => (S)-2-Acetolactate. (S)-2-Acetolactate + CO2 <=> 2 Pyruvate (R00226, EC 2.2.1.6). Catalysed by acetolactate synthase I/II/III large subunit: ilvB (JZK55_11660); acetolactate synthase I/III small subunit: ilvN (JZK55_11670).
* (S)-2-Acetolactate => (R)-2,3-Dihydroxy-3-methylbutanoate. (R)-2,3-Dihydroxy-3-methylbutanoate + NADP+ <=> (S)-2-Acetolactate + NADPH + H+ (R04439, EC 1.1.1.86). Catalysed by ketol-acid reductoisomerase: ilvC (JZK55_08030).
* (R)-2,3-Dihydroxy-3-methylbutanoate => 3-Methyl-2-oxobutanoic acid. (R)-2,3-Dihydroxy-3-methylbutanoate <=> 3-Methyl-2-oxobutanoic acid + H2O (R04441, EC 4.2.1.9). Catalysed by dihydroxy-acid dehydratase: ilvD (JZK55_10220).
* Pantetheine => Pantetheine 4'-phosphate. ATP + Pantetheine <=> ADP + Pantetheine 4'-phosphate (R02971, EC 2.7.1.33). Catalysed by type III pantothenate kinase: coaX.
* N-((R)-Pantothenoyl)-L-cysteine => (R)-4'-Phosphopantothenoyl-L-cysteine. ATP + N-((R)-Pantothenoyl)-L-cysteine <=> ADP + (R)-4'-Phosphopantothenoyl-L-cysteine (R04391, EC 2.7.1.33). Catalysed by type III pantothenate kinase: coaX.

The pathway described above: Pantothenate and CoA biosynthesis - Dissulfurispira thermophila
KEGG pathway dtp00770
Class: Metabolism > Metabolism of cofactors and vitamins

Modules complete in this genome
* Valine/isoleucine biosynthesis, pyruvate => valine / 2-oxobutanoate => isoleucine (M00019)
* Coenzyme A biosynthesis, pantothenate => CoA (M00120)
